Aminoacyl-tRNA biosynthesis - Pedobacter endophyticus
KEGG pathway pex00970
Organism: Pedobacter endophyticus (Prokaryotes > Bacteria > Bacteroidota > Pedobacter)
Projected from a reference pathway through KEGG orthologs, so not all of it need apply to this organism.
Class: Genetic Information Processing > Translation

[Reactions]
- L-Tyrosine => L-Tyrosyl-tRNA(Tyr). ATP + L-Tyrosine + tRNA(Tyr) <=> AMP + Diphosphate + L-Tyrosyl-tRNA(Tyr) (R02918, EC 6.1.1.1). Catalysed by tyrosyl-tRNA synthetase: IZT61_07540.
- L-Alanine => L-Alanyl-tRNA. ATP + L-Alanine + tRNA(Ala) <=> AMP + Diphosphate + L-Alanyl-tRNA (R03038, EC 6.1.1.7). Catalysed by alanyl-tRNA synthetase: alaS (IZT61_01045).
- L-Arginine => L-Arginyl-tRNA(Arg). ATP + L-Arginine + tRNA(Arg) <=> AMP + Diphosphate + L-Arginyl-tRNA(Arg) (R03646, EC 6.1.1.19). Catalysed by arginyl-tRNA synthetase: IZT61_02645.
- L-Asparagine => L-Asparaginyl-tRNA(Asn). ATP + L-Asparagine + tRNA(Asn) <=> AMP + Diphosphate + L-Asparaginyl-tRNA(Asn) (R03648, EC 6.1.1.22). Catalysed by asparaginyl-tRNA synthetase: asnS (IZT61_05025).
- L-Asparaginyl-tRNA(Asn) => L-Aspartyl-tRNA(Asn). L-Asparaginyl-tRNA(Asn) + L-Glutamate + Orthophosphate + ADP <=> L-Aspartyl-tRNA(Asn) + L-Glutamine + ATP + H2O (R04212, EC 6.3.5.6). Catalysed by aspartyl-tRNA(Asn)/glutamyl-tRNA(Gln) amidotransferase subunit A: gatA (IZT61_15025); aspartyl-tRNA(Asn)/glutamyl-tRNA(Gln) amidotransferase subunit B: gatB (IZT61_01070); aspartyl-tRNA(Asn)/glutamyl-tRNA(Gln) amidotransferase subunit C: gatC (IZT61_03335).
- L-Cysteine => L-Cysteinyl-tRNA(Cys). ATP + L-Cysteine + tRNA(Cys) <=> AMP + Diphosphate + L-Cysteinyl-tRNA(Cys) (R03650, EC 6.1.1.16). Catalysed by cysteinyl-tRNA synthetase: IZT61_09660.
- L-Glutamine => Glutaminyl-tRNA. ATP + L-Glutamine + tRNA(Gln) <=> AMP + Diphosphate + Glutaminyl-tRNA (R03652, EC 6.1.1.18). Catalysed by glutaminyl-tRNA synthetase: IZT61_14335.
- Glutaminyl-tRNA => L-Glutamyl-tRNA(Gln). Glutaminyl-tRNA + L-Glutamate + Orthophosphate + ADP <=> L-Glutamyl-tRNA(Gln) + L-Glutamine + ATP + H2O (R03905, EC 6.3.5.7). Catalysed by aspartyl-tRNA(Asn)/glutamyl-tRNA(Gln) amidotransferase subunit A: gatA; aspartyl-tRNA(Asn)/glutamyl-tRNA(Gln) amidotransferase subunit B: gatB; aspartyl-tRNA(Asn)/glutamyl-tRNA(Gln) amidotransferase subunit C: gatC.
- Glycine => Glycyl-tRNA(Gly). ATP + Glycine + tRNA(Gly) <=> AMP + Diphosphate + Glycyl-tRNA(Gly) (R03654, EC 6.1.1.14). Catalysed by glycyl-tRNA synthetase: IZT61_07030.
- L-Histidine => L-Histidyl-tRNA(His). ATP + L-Histidine + tRNA(His) <=> AMP + Diphosphate + L-Histidyl-tRNA(His) (R03655, EC 6.1.1.21). Catalysed by histidyl-tRNA synthetase: IZT61_14630.
- L-Isoleucine => L-Isoleucyl-tRNA(Ile). ATP + L-Isoleucine + tRNA(Ile) <=> AMP + Diphosphate + L-Isoleucyl-tRNA(Ile) (R03656, EC 6.1.1.5). Catalysed by isoleucyl-tRNA synthetase: IZT61_16010.
- L-Lysine => L-Lysyl-tRNA. ATP + L-Lysine + tRNA(Lys) <=> AMP + Diphosphate + L-Lysyl-tRNA (R03658, EC 6.1.1.6). Catalysed by lysyl-tRNA synthetase, class II: lysS (IZT61_00315).
- L-Methionine => L-Methionyl-tRNA. ATP + L-Methionine + tRNA(Met) <=> AMP + Diphosphate + L-Methionyl-tRNA (R03659, EC 6.1.1.10). Catalysed by methionyl-tRNA synthetase: metG (IZT61_12415).
- L-Methionyl-tRNA + 10-Formyltetrahydrofolate <=> Tetrahydrofolate + N-Formylmethionyl-tRNA (R03940, EC 2.1.2.9). Catalysed by methionyl-tRNA formyltransferase: IZT61_21865.
- L-Phenylalanine => L-Phenylalanyl-tRNA(Phe). ATP + L-Phenylalanine + tRNA(Phe) <=> AMP + Diphosphate + L-Phenylalanyl-tRNA(Phe) (R03660, EC 6.1.1.20). Catalysed by phenylalanyl-tRNA synthetase alpha chain: pheS (IZT61_07285); phenylalanyl-tRNA synthetase beta chain: IZT61_19215.
- L-Proline => L-Prolyl-tRNA(Pro). ATP + L-Proline + tRNA(Pro) <=> AMP + Diphosphate + L-Prolyl-tRNA(Pro) (R03661, EC 6.1.1.15). Catalysed by prolyl-tRNA synthetase: IZT61_02390.
- L-Serine => L-Seryl-tRNA(Ser). ATP + L-Serine + tRNA(Ser) <=> AMP + Diphosphate + L-Seryl-tRNA(Ser) (R03662, EC 6.1.1.11). Catalysed by seryl-tRNA synthetase: serS (IZT61_10255).
- L-Threonine => L-Threonyl-tRNA(Thr). ATP + L-Threonine + tRNA(Thr) <=> AMP + Diphosphate + L-Threonyl-tRNA(Thr) (R03663, EC 6.1.1.3). Catalysed by threonyl-tRNA synthetase: thrS (IZT61_00830).
- L-Tryptophan => L-Tryptophanyl-tRNA(Trp). ATP + L-Tryptophan + tRNA(Trp) <=> AMP + Diphosphate + L-Tryptophanyl-tRNA(Trp) (R03664, EC 6.1.1.2). Catalysed by tryptophanyl-tRNA synthetase: trpS (IZT61_03345).
- L-Valine => L-Valyl-tRNA(Val). ATP + L-Valine + tRNA(Val) <=> AMP + Diphosphate + L-Valyl-tRNA(Val) (R03665, EC 6.1.1.9). Catalysed by valyl-tRNA synthetase: IZT61_21975.
- L-Aspartate => L-Aspartyl-tRNA(Asp). tRNA(Asp) + L-Aspartate + ATP <=> L-Aspartyl-tRNA(Asp) + Diphosphate + AMP (R05577, EC 6.1.1.12). Catalysed by aspartyl-tRNA synthetase: aspS (IZT61_14375).
- L-Glutamate => L-Glutamyl-tRNA(Glu). tRNA(Glu) + L-Glutamate + ATP <=> L-Glutamyl-tRNA(Glu) + Diphosphate + AMP (R05578, EC 6.1.1.17). Catalysed by glutamyl-tRNA synthetase: IZT61_12980.
- L-Serine => L-Seryl-tRNA(Sec). ATP + L-Serine + tRNA(Sec) <=> AMP + Diphosphate + L-Seryl-tRNA(Sec) (R08218, EC 6.1.1.11). Catalysed by seryl-tRNA synthetase: serS.

[Other genes on the map]
- IZT61_14900: tRNA-Ala [K14218]
- IZT61_17590: tRNA-Ala [K14218]
- IZT61_19995: tRNA-Ala [K14218]
- IZT61_18335: tRNA-Ala [K14218]
- IZT61_07930: tRNA-Arg [K14219]
- IZT61_12315: tRNA-Arg [K14219]
- IZT61_01280: tRNA-Arg [K14219]
- IZT61_21625: tRNA-Arg [K14219]
- IZT61_10060: tRNA-Asn [K14220]
- IZT61_10065: tRNA-Asn [K14220]
- IZT61_12470: tRNA-Asp [K14221]
- IZT61_06910: tRNA-Cys [K14222]
- IZT61_10535: tRNA-Glu [K14224]
- IZT61_10560: tRNA-Glu [K14224]
- IZT61_05300: tRNA-Gly [K14225]
- IZT61_20820: tRNA-Gly [K14225]
- IZT61_19340: tRNA-Gly [K14225]
- IZT61_14895: tRNA-Ile [K14227]
- IZT61_17585: tRNA-Ile [K14227]
- IZT61_19990: tRNA-Ile [K14227]
- IZT61_21125: tRNA-Leu [K14228]
- IZT61_06690: tRNA-Leu [K14228]
- IZT61_05305: tRNA-Leu [K14228]
- IZT61_01920: tRNA-Lys [K14229]
- IZT61_02970: tRNA-Lys [K14229]
- IZT61_16090: tRNA-Lys [K14229]
- IZT61_10530: tRNA-Met [K14230]
- IZT61_10555: tRNA-Met [K14230]
- IZT61_18145: tRNA-Met [K14230]
- IZT61_05415: tRNA-Ile [K14230]
- IZT61_19040: tRNA-Phe [K14231]
- IZT61_19045: tRNA-Phe [K14231]
- IZT61_02265: tRNA-Pro [K14232]
- IZT61_02270: tRNA-Pro [K14232]
- IZT61_08420: tRNA-Ser [K14233]
- IZT61_00600: tRNA-Ser [K14233]
- IZT61_15285: tRNA-Ser [K14233]
- IZT61_19345: tRNA-Thr [K14234]
- IZT61_19330: tRNA-Thr [K14234]
- IZT61_19355: tRNA-Trp [K14235]
- IZT61_19335: tRNA-Tyr [K14236]
- IZT61_16035: tRNA-Val [K14237]
- IZT61_16040: tRNA-Val [K14237]
